One subsystem of EMBL GEMs Mycobacterium longobardum DSM 45394, a genome-scale metabolic model of Mycobacterium longobardum DSM 45394: 17 reactions and 20 genes.
The model file names no subsystems; reactions are grouped by the subsystem or pathway that their identifiers have in BiGG, VMH, KEGG or MetaCyc, so a group may be only a fragment of its pathway.

reaction | equation | compartment | EC | gene rule | PMID
3-hydroxyisobutyryl-CoA hydrolase | H2O + (S)-3-Hydroxyisobutyryl-CoA -> Coenzyme A + H+ + 3-Hydroxy-2-methylpropanoate | cytosol | 3.1.2.4 | WP_085263192.1 or WP_085265188.1 | -
3-hydroxyisobutyrate dehydrogenase | Nicotinamide adenine dinucleotide + 3-Hydroxy-2-methylpropanoate -> H+ + Nicotinamide adenine dinucleotide - reduced + (S)-Methylmalonate semialdehyde | cytosol | 1.1.1.35 | WP_085263088.1 or WP_085263145.1 | -
Acetolactate synthase | H+ + 2 Pyruvate -> (S)-2-Acetolactate + CO2 | cytosol | 2.2.1.6 | WP_085264967.1 or WP_085265977.1 or (WP_085264105.1 and WP_085264504.1) or (WP_085264503.1 and WP_085264504.1) or (WP_085264504.1 and WP_085264967.1) | -
Acyl CoA dehydrogenase  isobutyryl CoA | O2 + 2 Isobutyryl-CoA -> 2 H2O + 2 2-Methylprop-2-enoyl-CoA | cytosol | 1.3.99.2 | WP_085263774.1 or WP_085266557.1 | -
Dihydroxy-acid dehydratase (2,3-dihydroxy-3-methylbutanoate) | (R)-2,3-Dihydroxy-3-methylbutanoate -> 3-Methyl-2-oxobutanoate + H2O | cytosol | 4.2.1.9 | WP_085265781.1 or WP_085267046.1 | -
2-isopropylmalate synthase | 3-Methyl-2-oxobutanoate + Acetyl-CoA + H2O -> 3-Carboxy-3-hydroxy-4-methylpentanoate + Coenzyme A + H+ | cytosol | 2.3.3.13 | WP_085265513.1 | -
2-isopropylmalate hydratase | 2-Isopropylmaleate + H2O <-> 3-Carboxy-3-hydroxy-4-methylpentanoate | cytosol | 4.2.1.33 | WP_085264535.1 and WP_085264577.1 | -
Valine transaminase | 2-Oxoglutarate + L-Valine <-> 3-Methyl-2-oxobutanoate + L-Glutamate | cytosol | 2.6.1.6 | WP_085264003.1 | -
Isoleucine transaminase | 2-Oxoglutarate + L-Isoleucine <-> (S)-3-Methyl-2-oxopentanoate + L-Glutamate | cytosol | 2.6.1.42 | WP_085264003.1 | -
Leucine transaminase | 2-Oxoglutarate + L-Leucine <-> 4-Methyl-2-oxopentanoate + L-Glutamate | cytosol | 2.6.1.67 | WP_085264003.1 | -
3-isopropylmalate dehydrogenase | 3-Carboxy-2-hydroxy-4-methylpentanoate + Nicotinamide adenine dinucleotide -> 3-Carboxy-4-methyl-2-oxopentanoate + H+ + Nicotinamide adenine dinucleotide - reduced | cytosol | 1.1.1.85 | WP_085264509.1 | -
2-Oxo-4-methyl-3-carboxypentanoate decarboxylation | 3-Carboxy-4-methyl-2-oxopentanoate + H+ -> 4-Methyl-2-oxopentanoate + CO2 | cytosol | 1.1.1.85 | none (spontaneous) | -
3-isopropylmalate dehydratase | 3-Carboxy-2-hydroxy-4-methylpentanoate <-> 2-Isopropylmaleate + H2O | cytosol | 4.2.1.33 | WP_085264535.1 and WP_085264577.1 | -
L-threonine deaminase | L-Threonine -> 2-Oxobutanoate + Ammonium | cytosol | 4.3.1.19 | WP_085264263.1 | -
2-aceto-2-hydroxybutanoate synthase | 2-Oxobutanoate + H+ + Pyruvate -> (S)-2-Aceto-2-hydroxybutanoate + CO2 | cytosol | 2.2.1.6 | WP_085264967.1 | -
Ketol-acid reductoisomerase (2-Acetolactate) | (S)-2-Aceto-2-hydroxybutanoate + H+ + Nicotinamide adenine dinucleotide phosphate - reduced <-> (R)-2,3-Dihydroxy-3-methylpentanoate + Nicotinamide adenine dinucleotide phosphate | cytosol | 1.1.1.86 | WP_085264505.1 | -
Dihydroxy-acid dehydratase (2,3-dihydroxy-3-methylpentanoate) | (R)-2,3-Dihydroxy-3-methylpentanoate -> (S)-3-Methyl-2-oxopentanoate + H2O | cytosol | 4.2.1.9 | WP_085265781.1 | -

Subsystem: Valine, leucine, and isoleucine metabolism